MapMan bin: Phytohormone action > cytokinin > perception and signal transduction > B-type ARR response activator
Species: Eucalyptus grandis
Database: MapMan bin assignment (PLAZA 5.0)
Identifier: 11.4.2.4
Parent bin: Phytohormone action > cytokinin > perception and signal transduction

Genes assigned to this bin (6):
LOC104415725 LOC104415726 LOC104436113 LOC104438420 LOC104440295 LOC104453652
